One subsystem of EMBL GEMs Legionella oakridgensis ATCC 33761 DSM 21215 ATCC 33761 DSM 21215 OR 10, a genome-scale metabolic model of Legionella oakridgensis ATCC 33761 DSM 21215 ATCC 33761 DSM 21215 OR 10: 79 reactions and 37 genes.
The model file names no subsystems; reactions are grouped by the subsystem or pathway that their identifiers have in BiGG, VMH, KEGG or MetaCyc, so a group may be only a fragment of its pathway.

1. Adenylate kinase, EC 2.7.4.3
   AMP + ATP ⇌ 2 ADP  (cytosol)
   Genes: WP_035894549.1

2. Adentylate kinase (GTP), EC 2.7.4.4
   AMP + GTP ⇌ ADP + GDP  (cytosol)
   Genes: WP_035894549.1

3. Adenylate cyclase, EC 4.6.1.1
   ATP → CAMP + Diphosphate  (cytosol)

4. 3',5'-cyclic-nucleotide phosphodiesterase, EC 3.1.4.53
   CAMP + H2O → AMP + H+  (cytosol)
   Genes: WP_052335923.1

5. Ap4A synthetase, EC 2.7.7
   2 ATP + H+ → P1,P4-Bis(5'-adenosyl) tetraphosphate + Diphosphate  (cytosol)
   Genes: WP_025386159.1

6. Ap4A hydrolase, EC 3.6.1.41
   P1,P4-Bis(5'-adenosyl) tetraphosphate + H2O → 2 ADP + 2 H+  (cytosol)
   Genes: WP_025386655.1

7. ATP amine hydrolysis (spontaneous), EC 3.5.4.18
   ATP + H+ + H2O → ITP + Ammonium  (cytosol)
   Genes: none (spontaneous)

8. Adentylate kinase (ITP)
   AMP + ITP ⇌ ADP + IDP  (cytosol)
   Genes: WP_035894549.1

9. Nucleoside-triphosphatase (ITP), EC 3.6.1.5
   H2O + ITP → H+ + IDP + Phosphate  (cytosol)
   Genes: WP_025384946.1

10. Nucleoside triphosphate pyrophosphorylase (itp), EC 3.6.1.8
   H2O + ITP → H+ + IMP + Diphosphate  (cytosol)
   Genes: WP_025385110.1

11. 5'-nucleotidase (IMP), EC 3.1.3.5
   H2O + IMP → Inosine + Phosphate  (cytosol)
   Genes: WP_025386409.1

12. Inosine hydrolase, EC 3.2.2.8
   H2O + Inosine → Hypoxanthine + D-Ribose  (cytosol)
   Genes: WP_081726624.1

13. Hypoxanthine phosphoribosyltransferase (Hypoxanthine), EC 2.4.2.8
   Hypoxanthine + 5-Phospho-alpha-D-ribose 1-diphosphate → IMP + Diphosphate  (cytosol)
   Genes: WP_025385782.1

14. Purine-nucleoside phosphorylase (Inosine), EC 2.4.2.15
   Inosine + Phosphate ⇌ Hypoxanthine + Alpha-D-Ribose 1-phosphate  (cytosol)
   Genes: WP_025385870.1

15. Purine-nucleoside phosphorylase (Deoxyinosine), EC 2.4.2.4
   Deoxyinosine + Phosphate ⇌ 2-Deoxy-D-ribose 1-phosphate + Hypoxanthine  (cytosol)
   Genes: WP_025385870.1

16. Deoxyuridine phosphorylase, EC 2.4.2.4
   Deoxyuridine + Phosphate ⇌ 2-Deoxy-D-ribose 1-phosphate + Uracil  (cytosol)
   Genes: WP_025385525.1

17. Purine-nucleoside phosphorylase (Deoxyadenosine), EC 2.4.2.1
   Deoxyadenosine + Phosphate ⇌ 2-Deoxy-D-ribose 1-phosphate + Adenine  (cytosol)
   Genes: WP_025385870.1

18. Purine-nucleoside phosphorylase (Deoxyguanosine), EC 2.4.2.4
   Deoxyguanosine + Phosphate ⇌ 2-Deoxy-D-ribose 1-phosphate + Guanine  (cytosol)
   Genes: WP_025385870.1

19. Thymidine phosphorylase, EC 2.4.2.4
   Phosphate + Thymidine ⇌ 2-Deoxy-D-ribose 1-phosphate + Thymine  (cytosol)
   Genes: WP_025385525.1

20. Guanine deaminase, EC 3.5.4.3
   Guanine + H+ + H2O → Ammonium + Xanthine  (cytosol)
   Genes: WP_025386503.1 or WP_052335951.1

21. Purine-nucleoside phosphorylase (Xanthosine), EC 2.4.2.1
   Phosphate + Xanthosine ⇌ Alpha-D-Ribose 1-phosphate + Xanthine  (cytosol)
   Genes: WP_025385870.1

22. Purine-nucleoside phosphorylase (Adenosine), EC 2.4.2.1
   Adenosine + Phosphate ⇌ Adenine + Alpha-D-Ribose 1-phosphate  (cytosol)
   Genes: WP_025385870.1

23. Purine-nucleoside phosphorylase (Guanosine), EC 2.4.2.15
   Guanosine + Phosphate ⇌ Guanine + Alpha-D-Ribose 1-phosphate  (cytosol)
   Genes: WP_025385870.1

24. Guanine phosphoribosyltransferase, EC 2.4.2.8
   Guanine + 5-Phospho-alpha-D-ribose 1-diphosphate → GMP + Diphosphate  (cytosol)
   Genes: WP_025385782.1

25. Guanylate kinase (GMP:ATP), EC 2.7.4.8
   ATP + GMP ⇌ ADP + GDP  (cytosol)
   Genes: WP_025385223.1

26. Cytosine deaminase, EC 3.5.4.1
   Cytosine + H+ + H2O → Ammonium + Uracil  (cytosol)
   Genes: WP_035894274.1

27. Deoxyadenylate kinase, EC 2.7.4.3
   ATP + DAMP ⇌ ADP + DADP  (cytosol)
   Genes: WP_025384947.1 or WP_035894549.1

28. Nucleoside-diphosphate kinase (ATP:dADP), EC 2.7.4.6
   ATP + DADP ⇌ ADP + DATP  (cytosol)
   Genes: WP_025385706.1 or WP_035894549.1

29. Diguanylate cyclase
   2 GTP → 2 Diphosphate + Cyclic diguanosine monophosphate  (cytosol)
   Genes: WP_025385953.1 or WP_025386007.1 or WP_025386177.1 or WP_035893082.1 or WP_052335923.1

30. GTP diphosphohydrolase, EC 3.6.1.5
   GTP + 2 H2O → GMP + 2 H+ + 2 Phosphate  (cytosol)
   Genes: WP_025385510.1

31. GTP amine hydrolysis (spontaneous)
   GTP + H+ + H2O → Ammonium + XTP  (cytosol)
   Genes: none (spontaneous)

32. Nucleoside triphosphate pyrophosphorylase (xtp), EC 3.6.1.66
   H2O + XTP → H+ + Diphosphate + Xanthosine 5'-phosphate  (cytosol)
   Genes: WP_025385110.1

33. 5'-nucleotidase (XMP), EC 3.1.3.5
   H2O + Xanthosine 5'-phosphate → Phosphate + Xanthosine  (cytosol)
   Genes: WP_025386409.1

34. Xanthosine hydrolase, EC 3.2.2.1
   H2O + Xanthosine → D-Ribose + Xanthine  (cytosol)
   Genes: WP_081726624.1

35. Linear diguanylate phosphodiesterase
   H2O + 5-Phosphoguanylyl(3->5)guanosine → 2 GMP + H+  (cytosol)

36. Nucleoside-diphosphate kinase (ATP:GDP), EC 2.7.4.6
   ATP + GDP ⇌ ADP + GTP  (cytosol)
   Genes: WP_025385706.1 or WP_035894549.1

37. Nucleoside-diphosphate kinase (ATP:UDP), EC 2.7.4.6
   ATP + UDP ⇌ ADP + UTP  (cytosol)
   Genes: WP_025385706.1 or WP_035894549.1

38. Nicotinate-nucleotide adenylyltransferase, EC 2.7.7.18
   ATP + H+ + Nicotinate D-ribonucleotide ⇌ Deamino-NAD+ + Diphosphate  (cytosol)
   Genes: WP_051398978.1

39. 5'-nucleotidase (CMP), EC 3.1.3.91
   CMP + H2O → Cytidine + Phosphate  (cytosol)
   Genes: WP_025386409.1

40. Cytidine deaminase, EC 3.5.4.5
   Cytidine + H+ + H2O → Ammonium + Uridine  (cytosol)
   Genes: WP_025385869.1

41. Uridine kinase  ATPUridine, EC 2.7.1.48
   ATP + Uridine → ADP + H+ + UMP  (cytosol)
   Genes: WP_025384957.1

42. 5'-nucleotidase (UMP), EC 3.1.3.5
   H2O + UMP → Phosphate + Uridine  (cytosol)
   Genes: WP_025386409.1

43. Uridine kinase (GTP:Uridine), EC 2.7.1.48
   GTP + Uridine → GDP + H+ + UMP  (cytosol)
   Genes: WP_025384957.1 or WP_025385235.1

44. UMP kinase, EC 2.7.4.4
   ATP + UMP ⇌ ADP + UDP  (cytosol)
   Genes: WP_025385820.1

45. Cytidine kinase (GTP), EC 2.7.1.48
   Cytidine + GTP → CMP + GDP + H+  (cytosol)
   Genes: WP_025384957.1 or WP_025385235.1

46. 5'-nucleotidase (dAMP), EC 3.1.3.89
   DAMP + H2O → Deoxyadenosine + Phosphate  (cytosol)
   Genes: WP_025386409.1

47. Deoxyadenosine deaminase, EC 3.5.4.4
   Deoxyadenosine + H+ + H2O → Deoxyinosine + Ammonium  (cytosol)
   Genes: WP_025386523.1

48. 5'-nucleotidase (AMP), EC 3.1.3.5
   AMP + H2O → Adenosine + Phosphate  (cytosol)
   Genes: WP_025386409.1

49. Adenosine deaminase, EC 3.5.4.4
   Adenosine + H+ + H2O → Inosine + Ammonium  (cytosol)
   Genes: WP_025386523.1

50. Adenosine kinase, EC 2.7.1.74
   Adenosine + ATP → ADP + AMP + H+  (cytosol)
   Genes: WP_035894549.1

51. Nucleoside-triphosphatase (GTP), EC 3.6.5.6
   GTP + H2O → GDP + H+ + Phosphate  (cytosol)
   Genes: WP_025384946.1 or WP_025385510.1

52. Nucleoside triphosphate pyrophosphorylase (gtp), EC 3.6.1.8
   GTP + H2O → GMP + H+ + Diphosphate  (cytosol)
   Genes: WP_025385935.1

53. Nucleoside triphosphate tripolyhydrolase
   GTP + H2O → Guanosine + Inorganic triphosphate  (cytosol)
   Genes: WP_025385283.1

54. Ribonucleoside-diphosphate reductase (ADP), EC 1.17.4.1
   ADP + Reduced thioredoxin → DADP + H2O + Oxidized thioredoxin  (cytosol)
   Genes: WP_025386642.1 or (WP_025386157.1 and WP_025386158.1)

55. Ribonucleoside-diphosphate reductase (GDP), EC 1.17.4.1
   GDP + Reduced thioredoxin → DGDP + H2O + Oxidized thioredoxin  (cytosol)
   Genes: WP_025386642.1 or (WP_025386157.1 and WP_025386158.1)

56. Deoxyguanylate kinase (dGMP:ATP), EC 2.7.4.8
   ATP + DGMP ⇌ ADP + DGDP  (cytosol)
   Genes: WP_025385223.1

57. Nucleoside-diphosphate kinase (ATP:dGDP), EC 2.7.4.6
   ATP + DGDP ⇌ ADP + DGTP  (cytosol)
   Genes: WP_025385706.1 or WP_035894549.1

58. Nucleoside triphosphate pyrophosphorylase (dgtp), EC 3.6.1.19
   DGTP + H2O → DGMP + H+ + Diphosphate  (cytosol)
   Genes: WP_025385935.1

59. 5'-nucleotidase (dGMP), EC 3.1.3.89
   DGMP + H2O → Deoxyguanosine + Phosphate  (cytosol)
   Genes: WP_025386409.1

60. Nucleoside triphosphate tripolyhydrolase, EC 3.1.5.1
   DGTP + H2O → Deoxyguanosine + Inorganic triphosphate  (cytosol)
   Genes: WP_025385283.1

61. Ribonucleoside-diphosphate reductase (UDP), EC 1.17.4.1
   Reduced thioredoxin + UDP → DUDP + H2O + Oxidized thioredoxin  (cytosol)
   Genes: WP_025386642.1 or (WP_025386157.1 and WP_025386158.1)

62. Nucleoside-diphosphate kinase (ATP:dUDP), EC 2.7.4.6
   ATP + DUDP ⇌ ADP + DUTP  (cytosol)
   Genes: WP_025385706.1 or WP_035894549.1

63. Uridylate kinase (dUMP), EC 2.7.4.9
   ATP + DUMP ⇌ ADP + DUDP  (cytosol)
   Genes: WP_025385820.1

64. DCTP deaminase, EC 3.5.4.13
   DCTP + H+ + H2O → DUTP + Ammonium  (cytosol)
   Genes: WP_025384690.1

65. Deoxycytidine deaminase, EC 3.5.4.5
   Deoxycytidine + H+ + H2O → Deoxyuridine + Ammonium  (cytosol)
   Genes: WP_025385869.1

66. Deoxyuridine kinase (ATP:Deoxyuridine), EC 2.7.1.21
   ATP + Deoxyuridine → ADP + DUMP + H+  (cytosol)

67. 5'-nucleotidase (dUMP), EC 3.1.3.89
   DUMP + H2O → Deoxyuridine + Phosphate  (cytosol)
   Genes: WP_025386409.1

68. Thymidylate synthase, EC 2.1.1.45
   DUMP + 5,10-Methylenetetrahydrofolate → 7,8-Dihydrofolate + DTMP  (cytosol)
   Genes: WP_025386726.1

69. DTMP kinase, EC 2.7.4.9
   ATP + DTMP ⇌ ADP + DTDP  (cytosol)
   Genes: WP_025385417.1

70. Nucleoside-diphosphate kinase (ATP:dTDP), EC 2.7.4.6
   ATP + DTDP ⇌ ADP + DTTP  (cytosol)
   Genes: WP_025385706.1 or WP_035894549.1

71. 5'-nucleotidase (dTMP), EC 3.1.3.89
   DTMP + H2O → Phosphate + Thymidine  (cytosol)
   Genes: WP_025386409.1

72. Nucleoside-diphosphate kinase (ATP:CDP), EC 2.7.4.6
   ATP + CDP ⇌ ADP + CTP  (cytosol)
   Genes: WP_025385706.1 or WP_035894549.1

73. Nucleoside-triphosphatase (CTP), EC 3.6.1.5
   CTP + H2O → CDP + H+ + Phosphate  (cytosol)
   Genes: WP_025384946.1 or WP_025385510.1

74. Ribonucleoside-diphosphate reductase (CDP), EC 1.17.4.1
   CDP + Reduced thioredoxin → DCDP + H2O + Oxidized thioredoxin  (cytosol)
   Genes: WP_025386642.1 or (WP_025386157.1 and WP_025386158.1)

75. Nucleoside-diphosphate kinase (ATP:dCDP), EC 2.7.4.6
   ATP + DCDP ⇌ ADP + DCTP  (cytosol)
   Genes: WP_025385706.1 or WP_035894549.1

76. Nucleoside triphosphate pyrophosphorylase (dctp), EC 3.6.1.65
   DCTP + H2O → DCMP + H+ + Diphosphate  (cytosol)
   Genes: WP_025386074.1

77. 5'-nucleotidase (dCMP), EC 3.1.3.89
   DCMP + H2O → Deoxycytidine + Phosphate  (cytosol)
   Genes: WP_025386409.1

78. Nucleoside triphosphate pyrophosphorylase (ctp), EC 3.6.1.8
   CTP + H2O → CMP + H+ + Diphosphate  (cytosol)
   Genes: WP_025386074.1

79. Ribonucleoside-triphosphate reductase (CTP) (flavodoxin)
   CTP + Flavodoxin (reduced) - obsolete → DCTP + H2O + Flavodoxin (oxidized) - obsolete  (cytosol)

Subsystem: Nucleotide Salvage Pathway